ABC transporters - Thermosynechococcus vestitus
KEGG pathway tel02010
Organism: Thermosynechococcus vestitus (Prokaryotes > Bacteria > Cyanobacteriota > Thermosynechococcus)
Genes are placed on KEGG's reference pathway by orthology. The organism may not use every step.
Class: Environmental Information Processing > Membrane transport

The ATP-binding cassette (ABC) transporters form one of the largest known protein families, and are widespread in bacteria, archaea, and eukaryotes. They couple ATP hydrolysis to active transport of a wide variety of substrates such as ions, sugars, lipids, sterols, peptides, proteins, and drugs. The structure of a prokaryotic ABC transporter usually consists of three components; typically two integral membrane proteins each having six transmembrane segments, two peripheral proteins that bind and hydrolyze ATP, and a periplasmic (or lipoprotein) substrate-binding protein. Many of the genes for the three components form operons as in fact observed in many bacterial and archaeal genomes. On the other hand, in a typical eukaryotic ABC transporter, the membrane spanning protein and the ATP-binding protein are fused, forming a multi-domain protein with the membrane-spanning domain (MSD) and the nucleotide-binding domain (NBD).

## Interactions and regulation (reference wiring, genes placed by orthology)
- Sulfate/Thiosulfate is linked to the complex of cysA + cysW + cysT (relation type not given).
- Orthophosphate is linked to the complex of tlr2167 [pstB] + tlr2166 [pstA] + tlr2165 [pstC] + tlr1855 [pstS]/tlr2164 [pstS] (relation type not given).
- HCO3- is linked to the complex of cmpD + cmpC + cmpB + cmpA (relation type not given).
- Nitrate/Nitrite/Cyanate is linked to the complex of nrtD + nrtC + nrtB + nrtA (relation type not given).
- Fe3+ is linked to the complex of tll1492 [afuC] + tll1712 [afuB] + tll0513 [afuA] (relation type not given).
- Lipopolysaccharide is linked to the complex of tll1571 [lptB] + ORF_ID:tll1570/ORF_ID:tlr0012 (relation type not given).
- Maltose/Maltodextrin is linked to tll0162 [msmX]/tlr1756 [msmX] (relation type not given).
- Galactose oligosaccharide/Cyclomaltodextrin/Maltodextrin is linked to tll0162 [msmX]/tlr1756 [msmX] (relation type not given).
- L-Valine/L-Leucine/L-Isoleucine is linked to the complex of tlr2006 [livF] + tll2114 [livG] + tlr0550 [livM] + tlr1679 [livH] + tll0879 [livK] (relation type not given).
- Melibiose/Raffinose/Isomaltotriose is linked to tll0162 [msmX]/tlr1756 [msmX] (relation type not given).
- Mannitol/D-Sorbitol is linked to tll0162 [msmX]/tlr1756 [msmX] (relation type not given).
- Glycine/L-Alanine/L-Glutamine is linked to the complex of tlr0053 [natE] + tll1318 [natA] + tlr1592 [natD] + tll1319 [natC] + tll0794 [natB] (relation type not given).
- Urea is linked to the complex of ORF_ID:tlr1124 + tlr1123 [urtD] + tlr1122 [urtC] + tlr1121 [urtB] + tlr1120 [urtA] (relation type not given).
- Sucrose/Maltose/alpha,alpha-Trehalose is linked to tll0162 [msmX]/tlr1756 [msmX] (relation type not given).
- Cellobiose is linked to tll0162 [msmX]/tlr1756 [msmX] (relation type not given).
- Chitobiose is linked to the complex of tll1382 [chiG] + tll0759 [chiF] + tlr2048 [chiE] (relation type not given).
- alpha-1,5-L-Arabinobiose/alpha-1,5-L-Arabinotriose/alpha-1,5-L-Arabinotetraose is linked to tll0162 [msmX]/tlr1756 [msmX] (relation type not given).
- Chitobiose is linked to tll0162 [msmX]/tlr1756 [msmX] (relation type not given).
- Phospholipid is linked to the complex of tll0328 [mlaF] + ycf63 + ORF_ID:tll2407 (relation type not given).
- Manganese is linked to the complex of tll0819 [mntA] + tll2383 [mntB] + tll0820 [mntC] (relation type not given).
- D-Glucose/D-Mannose is linked to tll0162 [msmX]/tlr1756 [msmX] (relation type not given).
- Zinc cation is linked to the complex of tlr2063 [znuC] + tlr0501 [znuB] + tlr2062 [znuA] (relation type not given).
- Cobalt ion is linked to the complex of ORF_ID:tlr0413/tll2440 [cbiQ] + tll1418 [cbiM]/tll2442 [cbiM] + tll1298 [cbiO]/tll2439 [cbiO] + tll2441 [cbiN] (relation type not given).
- Nickel is linked to the complex of ORF_ID:tlr0413/tll2440 [cbiQ] + tll1418 [cbiM]/tll2442 [cbiM] + tll1298 [cbiO]/tll2439 [cbiO] (relation type not given).
- Biotin is linked to ORF_ID:tll0901 (relation type not given).
- Biotin is linked to the complex of ORF_ID:tlr0284 + tll0581 [ecfA1] + ORF_ID:tll0901 + tlr0270 [ecfA2] (relation type not given).

## Genes
- sbpA (tlr0274): sulfate transport system substrate-binding protein [K23163]
- cysT (tlr0275): sulfate transport system permease protein [K02046]
- cysW (tlr0276): sulfate transport system permease protein [K02047]
- cysA (tlr1690): sulfate transport system ATP-binding protein [K02045; EC 7.3.2.3]
- nrtA (tlr1350): nitrate/nitrite transport system substrate-binding protein [K15576]
- nrtB (tlr1351): nitrate/nitrite transport system permease protein [K15577]
- nrtC (tlr1352): nitrate/nitrite transport system ATP-binding protein [K15578; EC 7.3.2.4]
- nrtD (tlr1354): nitrate/nitrite transport system ATP-binding protein [K15579]
- cmpA (tlr2000): bicarbonate transport system substrate-binding protein [K11950]
- cmpB (tlr2001): bicarbonate transport system permease protein [K11951]
- cmpC (tlr2002): bicarbonate transport system ATP-binding protein [K11952; EC 7.3.2.-]
- cmpD (tlr2003): bicarbonate transport system ATP-binding protein [K11953; EC 7.3.2.-]
- tll0513: iron binding protein component of ABC iron transporter [K02012]
- tll1712: permease protein of iron(III) ABC transporter [K02011]
- tll1492: ABC transporter ATP-binding protein [K02010; EC 7.2.2.7]
- tll0162: ATP-binding protein of sugar ABC transportor [K10112; EC 7.5.2.-]
- tlr1756: ATP-binding protein of sugar ABC transporter [K10112; EC 7.5.2.-]
- tlr2048: periplasmic sugar-binding protein of sugar ABC transporter [K17244]
- tll0759: permease protein of sugar ABC transporter [K17245]
- tll1382: sugar transport system permease protein [K17246]
- ORF_ID:tll2407 (tll2407): hypothetical protein [K02067]
- ycf63 (tlr1445): ORF_ID:tlr1445; hypothetical protein [K02066]
- tll0328: ABC transporter ATP-binding protein [K02065]
- tlr1855: periplasmic phosphate-binding protein of phosphate ABC transporter [K02040]
- tlr2164: periplasmic phosphate-binding protein of phosphate ABC transporter [K02040]
- tlr2165: permease protein of phosphate ABC transporter [K02037]
- tlr2166: permease protein of phosphate ABC transporter [K02038]
- tlr2167: ATP-binding protein of phosphate ABC transporter [K02036; EC 7.3.2.1]
- tll0879: branched-chain amino acid ABC transporter periplasmic amino acid-binding protein [K01999]
- tlr1679: branched-chain amino acid ABC transporter permease protein [K01997]
- tlr0550: branched-chain amino acid ABC transporter permease protein [K01998]
- tll2114: branched-chain amino acid ABC transporter ATP-binding protein [K01995]
- tlr2006: branched-chain amino acid ABC transporter ATP-binding protein [K01996]
- tll0794: ABC transporter amino acid-binding protein [K11954]
- tll1319: branched-chain amino acid ABC transporter permease protein [K11955]
- tlr1592: branched-chain amino acid ABC transporter permease protein [K11956]
- tll1318: branched-chain amino acid ABC transporter ATP-binding protein [K11957]
- tlr0053: branched-chain amino acid ABC transporter ATP-binding protein [K11958]
- tlr1120: ABC transporter substrate-binding protein [K11959]
- tlr1121: ABC transporter permease protein [K11960]
- tlr1122: ABC transporter permease protein [K11961]
- tlr1123: ABC transporter ATP-binding protein [K11962]
- ORF_ID:tlr1124 (tlr1124): probable branched chain ABC transporter ATP-binding protein [K11963]
- tll0820: periplasmic-binding protein of chelated iron ABC transporter [K11601]
- tll2383: permease protein of iron ABC transporter [K11602]
- tll0819: ATP-binding protein of chelated iron ABC transporter [K11603; EC 7.2.2.5]
- tlr2062: ABC transporter substrate-binding protein [K09815]
- tlr0501: zinc ABC transporter, permease protein [K09816]
- tlr2063: ABC transporter ATP-binding protein [K09817; EC 7.2.2.20]
- tll2441: cobalt transport protein [K02009]
- tll1418: cobalamin biosynthesis protein M [K02007]
- tll2442: cobalamin biosynthesis protein M [K02007]
- tll2440: permease protein of cobalt ABC transporter [K02008]
- ORF_ID:tlr0413 (tlr0413): hypothetical protein [K02008]
- tll1298: ABC transporter ATP-binding protein [K02006]
- tll2439: ATP-binding protein of cobalt ABC transporter [K02006]
- ORF_ID:tll1419 (tll1419): hypothetical protein [K16915]
- ORF_ID:tll0901 (tll0901): hypothetical protein [K03523]
- ORF_ID:tlr0284 (tlr0284): hypothetical protein [K16785]
- tll0581: ABC transporter ATP-binding protein [K16786; EC 7.-.-.-]
- tlr0270: ABC transporter ATP-binding protein [K16787; EC 7.-.-.-]
- ORF_ID:tll1570 (tll1570): hypothetical protein [K11720]
- ORF_ID:tlr0012 (tlr0012): hypothetical protein [K11720]
- tll1571: ABC transporter ATP-binding protein [K06861; EC 7.5.2.5]
- ORF_ID:tll0452 (tll0452): hypothetical protein [K09811]
- tll0453: cell division ATP-binding protein [K09812]
- tlr0655: ABC transporter ATP-binding protein [K18889]
- tll0559: ABC transporter ATP-binding protein [K18890]
- tlr1649: ABC transporter ATP-binding protein [K06160]
- tll0223: ATP-binding protein of ABC transporter [K02471]
